Organism: Chengkuizengella marina. Proteins placed by automatic annotation (unreviewed entries).

Sub-pathway: phenylpyruvate from prephenate
Step 1 of 1: prephenate dehydratase (EC 4.2.1.51). Genes: pheA (ERL59_12415, A0A6N9Q4T1)
  prephenate + H(+) = 3-phenylpyruvate + CO2 + H2O [RHEA:21648]

Pathway: L-phenylalanine biosynthesis (amino-acid biosynthesis) in Chengkuizengella marina.
